2-deoxy-D-ribose 1-phosphate degradation in Vibrio gigantis

Class: Carbohydrate degradation. Proteins placed by automatic annotation (unreviewed entries).

Sub-pathway: D-glyceraldehyde 3-phosphate and acetaldehyde from 2-deoxy-alpha-D-ribose 1-phosphate
Step 2 of 2: deoxyribose-phosphate aldolase (EC 4.1.2.4). Genes: deoC (F4W18_12645, A0A5M9NYJ0)
  2-deoxy-D-ribose 5-phosphate = D-glyceraldehyde 3-phosphate + acetaldehyde [RHEA:12821]
